Organism: Allostigmatella erecta. Proteins placed by automatic annotation (unreviewed entries).

Sub-pathway: prephenate from chorismate
Step 1 of 1: chorismate mutase (EC 5.4.99.5); prephenate dehydratase (EC 4.2.1.51). Genes: SAMN05443639_109261 (A0A1I0K7H6)
  chorismate = prephenate [RHEA:13897]
  prephenate + H(+) = 3-phenylpyruvate + CO2 + H2O [RHEA:21648]

Pathway: prephenate biosynthesis (metabolic intermediate biosynthesis) in Allostigmatella erecta.
